# Photosynthesis > photophosphorylation > chlororespiration > NADH dehydrogenase-like (NDH) complex > assembly and maintenance > Cpn60 chaperonin heterodimer > subunit beta

Organism: Spirodela polyrhiza
Source: MapMan bin assignment (PLAZA 5.0)

Genes assigned to this bin (2):
- Spipo12G0014200
- Spipo5G0043900

Identifier: 1.1.8.1.6.2.2
Parent bin: Photosynthesis > photophosphorylation > chlororespiration > NADH dehydrogenase-like (NDH) complex > assembly and maintenance > Cpn60 chaperonin heterodimer
